Organism: Calamus simplicifolius
Source: MapMan bin assignment (PLAZA 5.0)

Genes assigned to this bin (5):
CALSI_Maker00017699, CALSI_Maker00029964, CALSI_Maker00016413, CALSI_Maker00006314, CALSI_Maker00017685

MapMan bin: Carbohydrate metabolism > nucleotide sugar biosynthesis > UDP-L-arabinose biosynthesis > UDP-D-xylose 4-epimerase
Identifier: 3.13.7.1
Parent bin: Carbohydrate metabolism > nucleotide sugar biosynthesis > UDP-L-arabinose biosynthesis
